Target: Capn3
Organism: Rattus norvegicus (translated from human by orthology)
Evidence: text mining, prediction, high-throughput screens or automatic expansion of pathway diagrams; not curated as such by hand
Identifier: A0A0G2K9P9

Text-mined or predicted regulation:
- Transcription factors without a cited paper, each regulates transcription of Capn3: A0A8I5ZMQ8, Hnf4a, Mitf [PAZAR, DoRothEA confidence D]; Spi1 [HOCOMOCO, PAZAR, DoRothEA confidence C]; Tfap2c [HOCOMOCO, JASPAR, PAZAR, DoRothEA confidence C]